# Nutrient uptake > nitrogen assimilation > glutamate deamination > glutamate dehydrogenase

Organism: Selaginella moellendorffii
Source: MapMan bin assignment (PLAZA 5.0)

Genes assigned to this bin (13):
SMO119G0344, SMO163G0008, SMO164G0163, SMO226G0003, SMO292G0022, SMO302G0001, SMO302G0015, SMO302G0050, SMO347G0060, SMO361G0311, SMO361G0637, SMO364G0109, SMO367G0832

Identifier: 25.1.5.1
Parent bin: Nutrient uptake > nitrogen assimilation > glutamate deamination
